One subsystem of EMBL GEMs Rhodococcus kyotonensis KB10, a genome-scale metabolic model of Rhodococcus kyotonensis KB10: 8 reactions and 13 genes.
The model file names no subsystems; reactions are grouped by the subsystem or pathway that their identifiers have in BiGG, VMH, KEGG or MetaCyc, so a group may be only a fragment of its pathway.

reaction | equation | compartment | EC | gene rule | PMID
Alanyl aminopeptidase (cys-gly) | Cys-Gly + H2O -> L-Cysteine + Glycine | cytosol | 3.4.13.18 | WP_068420594.1 or WP_068423782.1 | -
Sulfate adenyltransferase | ATP + GTP + H2O + Sulfate -> Adenosine 5'-phosphosulfate + GDP + Phosphate + Diphosphate | cytosol | 2.7.7.4 | WP_068427803.1 or (WP_068429424.1 and WP_068429426.1) | -
Adenylyl-sulfate kinase | Adenosine 5'-phosphosulfate + ATP -> ADP + H+ + 3'-Phosphoadenylyl sulfate | cytosol | 2.7.1.25 | WP_084423711.1 or (WP_068429424.1 and WP_068429426.1) | -
Phosphoadenylyl-sulfate reductase (thioredoxin) | 3'-Phosphoadenylyl sulfate + Reduced thioredoxin -> 2 H+ + Adenosine 3',5'-bisphosphate + Sulfite + Oxidized thioredoxin | cytosol | 1.8.4.8 | WP_068420398.1 or WP_068420979.1 or WP_068429619.1 | -
3',5'-bisphosphate nucleotidase | H2O + Adenosine 3',5'-bisphosphate -> AMP + Phosphate | cytosol | 3.1.3.7 | WP_068429454.1 or WP_068431324.1 | -
Sulfite reductase  NADPH2 | 5 H+ + 3 Nicotinamide adenine dinucleotide phosphate - reduced + Sulfite -> 3 H2O + Hydrogen sulfide + 3 Nicotinamide adenine dinucleotide phosphate | cytosol | 1.8.1.2 | WP_068429536.1 | -
Cysteine synthase | O-Acetyl-L-serine + Hydrogen sulfide -> Acetate + L-Cysteine + H+ | cytosol | 2.5.1.65 | WP_068427462.1 | -
Serine O-acetyltransferase | Acetyl-CoA + L-Serine <-> O-Acetyl-L-serine + Coenzyme A | cytosol | 2.3.1.30 | - | -

Subsystem: Cysteine Metabolism